Glycerophospholipid metabolism in Bacteroides finegoldii ERR1022298
Subsystem of AGORA2 Bacteroides finegoldii ERR1022298, a genome-scale metabolic model of Bacteroides finegoldii ERR1022298, version 2.01. It holds 102 reactions and 20 genes.

reaction | equation | compartment | EC | gene rule | PMID
1-tetradecanoyl-sn-glycerol 3-phosphate O-acyltransferase (n-C12:0) | 1-acyl-sn-glycerol 3-phosphate(2-) + Dodecanoyl-ACP (n-C12:0ACP) → acyl carrier protein + 1,2-didodecanoyl-sn-glycerol 3-phosphate | cytosol | 2.3.1.51 | ERR1022298.contigs.RAST.CDS.1208 or ERR1022298.contigs.RAST.CDS.3206 | -
2-methylbutanoyl-CoA[acyl-carrier-protein] transferase | 2-methylbutanoyl-CoA(4-) + acyl carrier protein ⇌ 2-methylbutanoyl-ACP,2-methylbutyryl-ACP + CoA | cytosol | 2.3.1.180 | ERR1022298.contigs.RAST.CDS.1932 | -
14-methyl-hexa-decanoyl-ACP[acyl-carrier-protein] transferase | 14-methyl-hexa-decanoyl-ACP + CoA ⇌ acyl carrier protein + fa12coa,Anteiso-C17:0 CoA Anteisoheptadecanoyl-CoA | cytosol | 2.3.1.180 | ERR1022298.contigs.RAST.CDS.1932 | -
12-methyl-tetra-decanoyl-ACP[acyl-carrier-protein] transferase | 12-methyl-tetra-decanoyl-ACP + CoA ⇌ acyl carrier protein + fa4coa,Anteiso-C15:0 CoA Anteisopentadecanoyl-CoA | cytosol | 2.3.1.180 | ERR1022298.contigs.RAST.CDS.1932 | -
2-methylpropionyl-CoA[acyl-carrier-protein] transferase | acyl carrier protein + isobutyryl-CoA(4-) ⇌ 2-methylpropionyl-ACP,isobutyryl-ACP + CoA | cytosol | 2.3.1.180 | ERR1022298.contigs.RAST.CDS.1932 | -
14-methyl-pentadecanoyl-ACP[acyl-carrier-protein] transferase | 14-methyl-pentadecanoyl-ACP + CoA ⇌ acyl carrier protein + fa6coa,Iso-C16:0 CoA Isohexadecanoyl-CoA | cytosol | 2.3.1.180 | ERR1022298.contigs.RAST.CDS.1932 | -
15-methyl-hexa-decanoyl-ACP[acyl-carrier-protein] transferase | 15-methyl-hexa-decanoyl-ACP + CoA ⇌ acyl carrier protein + fa11coa, Iso-C17:0 CoA Isoheptadecanoyl-CoA | cytosol | 2.3.1.180 | ERR1022298.contigs.RAST.CDS.1932 | -
13-methyl-tetra-decanoyl-ACP[acyl-carrier-protein] transferase | 13-methyl-tetra-decanoyl-ACP + CoA ⇌ acyl carrier protein + fa3coa,Iso-C15:0 CoA Isopentadecanoyl-CoA | cytosol | 2.3.1.180 | ERR1022298.contigs.RAST.CDS.1932 | -
12-methyl-tridecanoyl-ACP[acyl-carrier-protein] transferase | 12-methyl-tridecanoyl-ACP + CoA ⇌ acyl carrier protein + fa1coa,Iso-C14:0 CoA Isotetradecanoyl-CoA | cytosol | 2.3.1.180 | ERR1022298.contigs.RAST.CDS.1932 | -
3-methylbutanoyl-CoA[acyl-carrier-protein] transferase | acyl carrier protein + Isovaleryl-CoA ⇌ 3-methylbutanoyl-ACP,isovaleryl-ACP + CoA | cytosol | 2.3.1.180 | ERR1022298.contigs.RAST.CDS.1932 | -
hexadecanoyl-ACP[acyl-carrier-protein] transferase | CoA + Palmitoyl-ACP (n-C16:0ACP) ⇌ acyl carrier protein + Palmitoyl-CoA (n-C16:0CoA) | cytosol | 2.3.1.180 | ERR1022298.contigs.RAST.CDS.1932 | -
stearyl-ACP[acyl-carrier-protein] transferase | CoA + Octadecanoyl-ACP (n-C18:0ACP) ⇌ acyl carrier protein + Stearoyl-CoA (n-C18:0CoA) | cytosol | 2.3.1.180 | ERR1022298.contigs.RAST.CDS.1932 | -
tetradecanoyl-ACP[acyl-carrier-protein] transferase | CoA + Myristoyl-ACP (n-C14:0ACP) ⇌ acyl carrier protein + Tetradecanoyl-CoA (n-C14:0CoA) | cytosol | 2.3.1.180 | ERR1022298.contigs.RAST.CDS.1932 | -
myristoyl-1-acylglycerol-3-phosphate O-acyltransferase | 1-tetradecanoyl-sn-glycerol 3-phosphate + Tetradecanoyl-CoA (n-C14:0CoA) → CoA + 1,2-ditetradecanoyl-sn-glycerol 3-phosphate | cytosol | 2.3.1.51 | ERR1022298.contigs.RAST.CDS.1208 or ERR1022298.contigs.RAST.CDS.3206 | -
CDP-diacylglycerol synthetase (n-C14:0) | CTP + H+ + 1,2-ditetradecanoyl-sn-glycerol 3-phosphate → CDP-1,2-ditetradecanoylglycerol + Diphosphate | cytosol | 2.7.7.41 | ERR1022298.contigs.RAST.CDS.1207 or ERR1022298.contigs.RAST.CDS.2839 | -
Phosphatidylglycerol synthase (n-C14:0) | CDP-1,2-ditetradecanoylglycerol + Glycerol 3-phosphate → CMP + H+ + Phosphatidylglycerophosphate (ditetradecanoyl, n-C14:0) | cytosol | 2.7.8.5 | ERR1022298.contigs.RAST.CDS.1206 | -
Phosphatidylserine syntase (n-C14:0) | CDP-1,2-ditetradecanoylglycerol + L-serine → CMP + H+ + phosphatidylserine (ditetradecanoyl, n-C14:0) | cytosol | 2.7.8.8 | ERR1022298.contigs.RAST.CDS.193 | -
Phosphatidylserine decarboxylase (n-C14:0) | H+ + phosphatidylserine (ditetradecanoyl, n-C14:0) → CO2 + phosphatidylethanolamine (ditetradecanoyl, n-C14:0) | cytosol | 4.1.1.65 | ERR1022298.contigs.RAST.CDS.192 | -
stearoyl-1-acylglycerol-3-phosphate O-acyltransferase | 1-octadecanoyl-sn-glycerol 3-phosphate + Stearoyl-CoA (n-C18:0CoA) → CoA + 1,2-dioctadecanoyl-sn-glycerol 3-phosphate | cytosol | 2.3.1.51 | ERR1022298.contigs.RAST.CDS.1208 or ERR1022298.contigs.RAST.CDS.3206 | -
CDP-diacylglycerol synthetase (n-C18:0) | CTP + H+ + 1,2-dioctadecanoyl-sn-glycerol 3-phosphate → CDP-1,2-dioctadecanoylglycerol + Diphosphate | cytosol | 2.7.7.41 | ERR1022298.contigs.RAST.CDS.1207 or ERR1022298.contigs.RAST.CDS.2839 | -
Phosphatidylglycerol synthase (n-C18:0) | CDP-1,2-dioctadecanoylglycerol + Glycerol 3-phosphate → CMP + H+ + Phosphatidylglycerophosphate (dioctadecanoyl, n-C18:0) | cytosol | 2.7.8.5 | ERR1022298.contigs.RAST.CDS.1206 | -
phosphatidylglycerol phosphate phosphatase (n-C18:0) | H2O + Phosphatidylglycerophosphate (dioctadecanoyl, n-C18:0) → Phosphatidylglycerol (dioctadecanoyl, n-C18:0) + phosphate | cytosol | 3.1.3.27 | - | -
stearoyl-cardiolipin synthase | 2 Phosphatidylglycerol (dioctadecanoyl, n-C18:0) ⇌ cardiolipin (tetraoctadecanoyl, n-C18:0) + Glycerol | cytosol | 2.7.8.- | ERR1022298.contigs.RAST.CDS.2802 or ERR1022298.contigs.RAST.CDS.1680 | -
myristoyl-cardiolipin synthase | 2 Phosphatidylglycerol (ditetradecanoyl, n-C14:0) ⇌ cardiolipin (tetratetradecanoyl, n-C14:0) + Glycerol | cytosol | 2.7.8.- | ERR1022298.contigs.RAST.CDS.1680 or ERR1022298.contigs.RAST.CDS.2802 | -
palmitoyl-cardiolipin synthase | 2 Phosphatidylglycerol (dihexadecanoyl, n-C16:0) ⇌ cardiolipin (tetrahexadecanoyl, n-C16:0) + Glycerol | cytosol | 2.7.8.- | ERR1022298.contigs.RAST.CDS.1680 or ERR1022298.contigs.RAST.CDS.2802 | -
anteisopentadecanoyl-cardiolipin synthase | 2 Phosphatidylglycerol (12-methyl-tetradecanoyl, anteiso-C15) ⇌ cardiolipin (12-methyl-tetradecanoyl, anteiso-C15) + Glycerol | cytosol | 2.7.8.- | ERR1022298.contigs.RAST.CDS.1680 or ERR1022298.contigs.RAST.CDS.2802 | -
anteisoheptadecanoyl-cardiolipin synthase | 2 Phosphatidylglycerol (14-methyl-hexadecanoyl, anteiso-C17) ⇌ cardiolipin (14-methyl-hexadecanoyl, anteiso-C17) + Glycerol | cytosol | 2.7.8.- | ERR1022298.contigs.RAST.CDS.2802 or ERR1022298.contigs.RAST.CDS.1680 | -
isotetradecanoyl-cardiolipin synthase | 2 Phosphatidylglycerol (12-methyltridecanoyl, iso-C14) ⇌ cardiolipin (12-methyl-tridecanoyl, iso-C14) + Glycerol | cytosol | 2.7.8.- | ERR1022298.contigs.RAST.CDS.1680 or ERR1022298.contigs.RAST.CDS.2802 | -
isopentadecanoyl-cardiolipin synthase | 2 Phosphatidylglycerol (13-methyltetradecanoyl, iso-C15) ⇌ cardiolipin (13-methyl-tetradecanoyl, iso-C15) + Glycerol | cytosol | 2.7.8.- | ERR1022298.contigs.RAST.CDS.2802 or ERR1022298.contigs.RAST.CDS.1680 | -
isohexadecanoyl-cardiolipin synthase | 2 Phosphatidylglycerol (14-methylpentadecanoyl, iso-C16) ⇌ cardiolipin (14-methyl-pentadecanoyl, iso-C16) + Glycerol | cytosol | 2.7.8.- | ERR1022298.contigs.RAST.CDS.2802 or ERR1022298.contigs.RAST.CDS.1680 | -
isoheptadecanoyl-cardiolipin synthase | 2 Phosphatidylglycerol (15-methyl-hexadecanoyl, iso-C17) ⇌ cardiolipin (15-methyl-hexadecanoyl, iso-C17) + Glycerol | cytosol | 2.7.8.- | ERR1022298.contigs.RAST.CDS.1680 or ERR1022298.contigs.RAST.CDS.2802 | -
Phosphatidylserine syntase (n-C18:0) | CDP-1,2-dioctadecanoylglycerol + L-serine → CMP + H+ + phosphatidylserine (dioctadecanoyl, n-C18:0) | cytosol | 2.7.8.8 | ERR1022298.contigs.RAST.CDS.193 | -
Phosphatidylserine decarboxylase (n-C18:0) | H+ + phosphatidylserine (dioctadecanoyl, n-C18:0) → CO2 + phosphatidylethanolamine (dioctadecanoyl, n-C18:0) | cytosol | 4.1.1.65 | ERR1022298.contigs.RAST.CDS.192 | -
palmitoyl-1-acylglycerol-3-phosphate O-acyltransferase | 1-hexadecanoyl-sn-glycerol 3-phosphate + Palmitoyl-CoA (n-C16:0CoA) → CoA + 1,2-dihexadecanoyl-sn-glycerol 3-phosphate | cytosol | 2.3.1.51 | ERR1022298.contigs.RAST.CDS.3206 or ERR1022298.contigs.RAST.CDS.1208 | -
CDP-diacylglycerol synthetase (n-C16:0) | CTP + H+ + 1,2-dihexadecanoyl-sn-glycerol 3-phosphate → CDP-1,2-dihexadecanoylglycerol + Diphosphate | cytosol | 2.7.7.41 | ERR1022298.contigs.RAST.CDS.2839 or ERR1022298.contigs.RAST.CDS.1207 | -
Phosphatidylglycerol synthase (n-C16:0) | CDP-1,2-dihexadecanoylglycerol + Glycerol 3-phosphate → CMP + H+ + Phosphatidylglycerophosphate (dihexadecanoyl, n-C16:0) | cytosol | 2.7.8.5 | ERR1022298.contigs.RAST.CDS.1206 | -
Phosphatidylserine syntase (n-C16:0) | CDP-1,2-dihexadecanoylglycerol + L-serine → CMP + H+ + phosphatidylserine (dihexadecanoyl, n-C16:0) | cytosol | 2.7.8.8 | ERR1022298.contigs.RAST.CDS.193 | -
Phosphatidylserine decarboxylase (n-C16:0) | H+ + phosphatidylserine (dihexadecanoyl, n-C16:0) → CO2 + phosphatidylethanolamine (dihexadecanoyl, n-C16:0) | cytosol | 4.1.1.65 | ERR1022298.contigs.RAST.CDS.192 | -
isotetradecanoyl-1-acylglycerol-3-phosphate O-acyltransferase | 1-isotetradecanoyl-sn-glycerol 3-phosphate (12-methyl-tridecanoyl, iso-C14) + fa1coa,Iso-C14:0 CoA Isotetradecanoyl-CoA → CoA + H+ + 1,2-diisotetradecanoyl-sn-glycerol 3-phosphate (12-methyl-tridecanoyl, iso-C14) | cytosol | 2.3.1.51 | ERR1022298.contigs.RAST.CDS.3206 or ERR1022298.contigs.RAST.CDS.1208 | -
isotetradecanoyl-phosphatidate cytidylyltransferase | CTP + H+ + 1,2-diisotetradecanoyl-sn-glycerol 3-phosphate (12-methyl-tridecanoyl, iso-C14) → CDP-1,2-diisotetradecanoylglycerol (12-methyl-tridecanoyl, iso-C14) + Diphosphate | cytosol | 2.7.7.41 | ERR1022298.contigs.RAST.CDS.2839 or ERR1022298.contigs.RAST.CDS.1207 | -
isotetradecanoyl-CDPdiacylglycerolsn-glycerol-3-phosphate 3-phosphatidyltransferase | CDP-1,2-diisotetradecanoylglycerol (12-methyl-tridecanoyl, iso-C14) + Glycerol 3-phosphate → CMP + H+ + Phosphatidylglycerophosphate (12-methyltridecanoyl, iso-C14) | cytosol | 2.7.8.5 | ERR1022298.contigs.RAST.CDS.1206 | -
isotetradecanoyl-CDPdiacylglycerol-serine O-phosphatidyltransferase | CDP-1,2-diisotetradecanoylglycerol (12-methyl-tridecanoyl, iso-C14) + L-serine → CMP + H+ + Phosphatidylserine (12-methyl-tridecanoyl, iso-C14) | cytosol | 2.7.8.8 | ERR1022298.contigs.RAST.CDS.193 | -
isotetradecanoyl-phosphatidylserine decarboxylase | H+ + Phosphatidylserine (12-methyl-tridecanoyl, iso-C14) → CO2 + Phosphatidylethanolamine (12-methyl-tridecanoyl, iso-C14) | cytosol | 4.1.1.65 | ERR1022298.contigs.RAST.CDS.192 | -
isopentadecanoyl-1-acylglycerol-3-phosphate O-acyltransferase | 1-isopentadecanoyl-sn-glycerol 3-phosphate (13-methyl-tetradecanoyl, iso-C15) + fa3coa,Iso-C15:0 CoA Isopentadecanoyl-CoA → CoA + H+ + 1,2-diisopentadecanoyl-sn-glycerol 3-phosphate (13-methyl-tetradecanoyl, iso-C15) | cytosol | 2.3.1.51 | ERR1022298.contigs.RAST.CDS.3206 or ERR1022298.contigs.RAST.CDS.1208 | -
isopentadecanoyl-phosphatidate cytidylyltransferase | CTP + H+ + 1,2-diisopentadecanoyl-sn-glycerol 3-phosphate (13-methyl-tetradecanoyl, iso-C15) → CDP-1,2-diisopentadecanoylglycerol (13-methyl-tetradecanoyl, iso-C15) + Diphosphate | cytosol | 2.7.7.41 | ERR1022298.contigs.RAST.CDS.1207 or ERR1022298.contigs.RAST.CDS.2839 | -
isopentadecanoyl-CDPdiacylglycerolsn-glycerol-3-phosphate 3-phosphatidyltransferase | CDP-1,2-diisopentadecanoylglycerol (13-methyl-tetradecanoyl, iso-C15) + Glycerol 3-phosphate → CMP + H+ + Phosphatidylglycerophosphate (13-methyltetradecanoyl, iso-C15) | cytosol | 2.7.8.5 | ERR1022298.contigs.RAST.CDS.1206 | -
isopentadecanoyl-CDPdiacylglycerol-serine O-phosphatidyltransferase | CDP-1,2-diisopentadecanoylglycerol (13-methyl-tetradecanoyl, iso-C15) + L-serine → CMP + H+ + Phosphatidylserine (13-methyl-tetradecanoyl, iso-C15) | cytosol | 2.7.8.8 | ERR1022298.contigs.RAST.CDS.193 | -
isopentadecanoyl-phosphatidylserine decarboxylase | H+ + Phosphatidylserine (13-methyl-tetradecanoyl, iso-C15) → CO2 + Phosphatidylethanolamine (13-methyl-tetradecanoyl, iso-C15) | cytosol | 4.1.1.65 | ERR1022298.contigs.RAST.CDS.192 | -
isoheptadecanoyl-1-acylglycerol-3-phosphate O-acyltransferase | 1-isoheptadecanoyl-sn-glycerol 3-phosphate (15-methyl-hexadecanoyl, iso-C17) + fa11coa, Iso-C17:0 CoA Isoheptadecanoyl-CoA → CoA + 1,2-diisoheptadecanoyl-sn-glycerol 3-phosphate (15-methyl-hexadecanoyl, iso-C17) | cytosol | 2.3.1.51 | ERR1022298.contigs.RAST.CDS.3206 or ERR1022298.contigs.RAST.CDS.1208 | -
isoheptadecanoyl-phosphatidate cytidylyltransferase | CTP + H+ + 1,2-diisoheptadecanoyl-sn-glycerol 3-phosphate (15-methyl-hexadecanoyl, iso-C17) → CDP-1,2-diisoheptadecanoylglycerol (15-methyl-hexadecanoyl, iso-C17) + Diphosphate | cytosol | 2.7.7.41 | ERR1022298.contigs.RAST.CDS.2839 or ERR1022298.contigs.RAST.CDS.1207 | -
isoheptadecanoyl-CDPdiacylglycerolsn-glycerol-3-phosphate 3-phosphatidyltransferase | CDP-1,2-diisoheptadecanoylglycerol (15-methyl-hexadecanoyl, iso-C17) + Glycerol 3-phosphate → CMP + H+ + Phosphatidylglycerophosphate (15-methyl-hexadecanoyl, iso-C17) | cytosol | 2.7.8.5 | ERR1022298.contigs.RAST.CDS.1206 | -
isoheptadecanoyl-Phosphatidylglycerophosphate phosphohydrolase | H2O + Phosphatidylglycerophosphate (15-methyl-hexadecanoyl, iso-C17) → Phosphatidylglycerol (15-methyl-hexadecanoyl, iso-C17) + phosphate | cytosol | 3.1.3.27 | - | -
isoheptadecanoyl-CDPdiacylglycerol-serine O-phosphatidyltransferase | CDP-1,2-diisoheptadecanoylglycerol (15-methyl-hexadecanoyl, iso-C17) + L-serine → CMP + H+ + Phosphatidylserine (15-methyl-hexadecanoyl, iso-C17) | cytosol | 2.7.8.8 | ERR1022298.contigs.RAST.CDS.193 | -
isoheptadecanoyl-phosphatidylserine decarboxylase | H+ + Phosphatidylserine (15-methyl-hexadecanoyl, iso-C17) → CO2 + Phosphatidylethanolamine (15-methyl-hexadecanoyl, iso-C17) | cytosol | 4.1.1.65 | ERR1022298.contigs.RAST.CDS.192 | -
isoheptadecanoyl-glycerol-3-phosphate O-acyltransferase | Glycerol 3-phosphate + fa11coa, Iso-C17:0 CoA Isoheptadecanoyl-CoA → 1-isoheptadecanoyl-sn-glycerol 3-phosphate (15-methyl-hexadecanoyl, iso-C17) + CoA | cytosol | 2.3.1.15 | - | -
isohexadecanoyl-1-acylglycerol-3-phosphate O-acyltransferase | 1-isohexadecanoyl-sn-glycerol 3-phosphate (14-methyl-pentadecanoyl, iso-C16) + fa6coa,Iso-C16:0 CoA Isohexadecanoyl-CoA → CoA + H+ + 1,2-diisohexadecanoyl-sn-glycerol 3-phosphate (14-methyl-pentadecanoyl, iso-C16) | cytosol | 2.3.1.51 | ERR1022298.contigs.RAST.CDS.3206 or ERR1022298.contigs.RAST.CDS.1208 | -
isohexadecanoyl-phosphatidate cytidylyltransferase | CTP + H+ + 1,2-diisohexadecanoyl-sn-glycerol 3-phosphate (14-methyl-pentadecanoyl, iso-C16) → CDP-1,2-diisohexadecanoylglycerol (14-methyl-pentadecanoyl, iso-C16) + Diphosphate | cytosol | 2.7.7.41 | ERR1022298.contigs.RAST.CDS.2839 or ERR1022298.contigs.RAST.CDS.1207 | -
isohexadecanoyl-CDPdiacylglycerolsn-glycerol-3-phosphate 3-phosphatidyltransferase | CDP-1,2-diisohexadecanoylglycerol (14-methyl-pentadecanoyl, iso-C16) + Glycerol 3-phosphate → CMP + H+ + Phosphatidylglycerophosphate (14-methylpentadecanoyl, iso-C16) | cytosol | 2.7.8.5 | ERR1022298.contigs.RAST.CDS.1206 | -
isohexadecanoyl-CDPdiacylglycerol-serine O-phosphatidyltransferase | CDP-1,2-diisohexadecanoylglycerol (14-methyl-pentadecanoyl, iso-C16) + L-serine → CMP + H+ + Phosphatidylserine (14-methyl-pentadecanoyl, iso-C16) | cytosol | 2.7.8.8 | ERR1022298.contigs.RAST.CDS.193 | -
isohexadecanoyl-phosphatidylserine decarboxylase | H+ + Phosphatidylserine (14-methyl-pentadecanoyl, iso-C16) → CO2 + Phosphatidylethanolamine (14-methyl-pentadecanoyl, iso-C16) | cytosol | 4.1.1.65 | ERR1022298.contigs.RAST.CDS.192 | -
anteisopentadecanoyl-1-acylglycerol-3-phosphate O-acyltransferase | 1-anteisopentadecanoyl-sn-glycerol 3-phosphate (12-methyl-tetradecanoyl, anteiso-C15) + fa4coa,Anteiso-C15:0 CoA Anteisopentadecanoyl-CoA → CoA + H+ + 1,2-dianteisopentadecanoyl-sn-glycerol 3-phosphate (12-methyl-tetradecanoyl, anteiso-C15) | cytosol | 2.3.1.51 | ERR1022298.contigs.RAST.CDS.1208 or ERR1022298.contigs.RAST.CDS.3206 | -
anteisopentadecanoyl-phosphatidate cytidylyltransferase | CTP + H+ + 1,2-dianteisopentadecanoyl-sn-glycerol 3-phosphate (12-methyl-tetradecanoyl, anteiso-C15) → CDP-1,2-dianteisopentadecanoylglycerol (12-methyl-tetradecanoyl, anteiso-C15) + Diphosphate | cytosol | 2.7.7.41 | ERR1022298.contigs.RAST.CDS.1207 or ERR1022298.contigs.RAST.CDS.2839 | -
anteisopentadecanoyl-CDPdiacylglycerolsn-glycerol-3-phosphate 3-phosphatidyltransferase | CDP-1,2-dianteisopentadecanoylglycerol (12-methyl-tetradecanoyl, anteiso-C15) + Glycerol 3-phosphate → CMP + H+ + Phosphatidylglycerophosphate (12-methyl-tetradecanoyl, anteiso-C15) | cytosol | 2.7.8.5 | ERR1022298.contigs.RAST.CDS.1206 | -
anteisopentadecanoyl-CDPdiacylglycerol-serine O-phosphatidyltransferase | CDP-1,2-dianteisopentadecanoylglycerol (12-methyl-tetradecanoyl, anteiso-C15) + L-serine → CMP + H+ + Phosphatidylserine (12-methyl-tetradecanoyl, anteiso-C15) | cytosol | 2.7.8.8 | ERR1022298.contigs.RAST.CDS.193 | -
anteisopentadecanoyl-phosphatidylserine decarboxylase | H+ + Phosphatidylserine (12-methyl-tetradecanoyl, anteiso-C15) → CO2 + Phosphatidylethanolamine (12-methyl-tetradecanoyl, anteiso-C15) | cytosol | 4.1.1.65 | ERR1022298.contigs.RAST.CDS.192 | -
anteisoheptadecanoyl-1-acylglycerol-3-phosphate O-acyltransferase | 1-anteisoheptadecanoyl-sn-glycerol 3-phosphate (14-methyl-hexadecanoyl, anteiso-C17) + fa12coa,Anteiso-C17:0 CoA Anteisoheptadecanoyl-CoA → CoA + 1,2-dianteisoheptadecanoyl-sn-glycerol 3-phosphate (14-methyl-hexadecanoyl, anteiso-C17) | cytosol | 2.3.1.51 | ERR1022298.contigs.RAST.CDS.1208 or ERR1022298.contigs.RAST.CDS.3206 | -
anteisoheptadecanoyl-phosphatidate cytidylyltransferase | CTP + H+ + 1,2-dianteisoheptadecanoyl-sn-glycerol 3-phosphate (14-methyl-hexadecanoyl, anteiso-C17) → CDP-1,2-dianteisoheptadecanoylglycerol (14-methyl-hexadecanoyl, anteiso-C17) + Diphosphate | cytosol | 2.7.7.41 | ERR1022298.contigs.RAST.CDS.1207 or ERR1022298.contigs.RAST.CDS.2839 | -
anteisoheptadecanoyl-CDPdiacylglycerolsn-glycerol-3-phosphate 3-phosphatidyltransferase | CDP-1,2-dianteisoheptadecanoylglycerol (14-methyl-hexadecanoyl, anteiso-C17) + Glycerol 3-phosphate → CMP + H+ + Phosphatidylglycerophosphate (14-methyl-hexadecanoyl, anteiso-C17) | cytosol | 2.7.8.5 | ERR1022298.contigs.RAST.CDS.1206 | -
anteisoheptadecanoyl-Phosphatidylglycerophosphate phosphohydrolase | H2O + Phosphatidylglycerophosphate (14-methyl-hexadecanoyl, anteiso-C17) → Phosphatidylglycerol (14-methyl-hexadecanoyl, anteiso-C17) + phosphate | cytosol | 3.1.3.27 | - | -
anteisoheptadecanoyl-CDPdiacylglycerol-serine O-phosphatidyltransferase | CDP-1,2-dianteisoheptadecanoylglycerol (14-methyl-hexadecanoyl, anteiso-C17) + L-serine → CMP + H+ + Phosphatidylserine (14-methyl-hexadecanoyl, anteiso-C17) | cytosol | 2.7.8.8 | ERR1022298.contigs.RAST.CDS.193 | -
anteisoheptadecanoyl-phosphatidylserine decarboxylase | H+ + Phosphatidylserine (14-methyl-hexadecanoyl, anteiso-C17) → CO2 + Phosphatidylethanolamine (14-methyl-hexadecanoyl, anteiso-C17) | cytosol | 4.1.1.65 | ERR1022298.contigs.RAST.CDS.192 | -
anteisoheptadecanoyl-glycerol-3-phosphate O-acyltransferase | fa12coa,Anteiso-C17:0 CoA Anteisoheptadecanoyl-CoA + Glycerol 3-phosphate → 1-anteisoheptadecanoyl-sn-glycerol 3-phosphate (14-methyl-hexadecanoyl, anteiso-C17) + CoA | cytosol | 2.3.1.15 | - | -
CDP-diacylglycerol synthetase (n-C12:0) | CTP + H+ + 1,2-didodecanoyl-sn-glycerol 3-phosphate → CDP-1,2-didodecanoylglycerol + Diphosphate | cytosol | 2.7.7.41 | ERR1022298.contigs.RAST.CDS.1207 or ERR1022298.contigs.RAST.CDS.2839 | -
Phosphatidylglycerol synthase (n-C12:0) | CDP-1,2-didodecanoylglycerol + Glycerol 3-phosphate → CMP + H+ + Phosphatidylglycerophosphate (didodecanoyl, n-C12:0) | cytosol | 2.7.8.5 | ERR1022298.contigs.RAST.CDS.1206 | -
Phosphatidylserine syntase (n-C12:0) | CDP-1,2-didodecanoylglycerol + L-serine → CMP + H+ + phosphatidylserine (didodecanoyl, n-C12:0) | cytosol | 2.7.8.8 | ERR1022298.contigs.RAST.CDS.193 | -
Phosphatidylserine decarboxylase (n-C12:0) | H+ + phosphatidylserine (didodecanoyl, n-C12:0) → CO2 + phosphatidylethanolamine (didodecanoyl, n-C12:0) | cytosol | 4.1.1.65 | ERR1022298.contigs.RAST.CDS.192 | -
1-tetradecanoyl-sn-glycerol 3-phosphate O-acyltransferase (n-C14:0) | 1-tetradecanoyl-sn-glycerol 3-phosphate + Myristoyl-ACP (n-C14:0ACP) → acyl carrier protein + 1,2-ditetradecanoyl-sn-glycerol 3-phosphate | cytosol | 2.3.1.51 | ERR1022298.contigs.RAST.CDS.1208 or ERR1022298.contigs.RAST.CDS.3206 | -
1-tetradec-7-enoyl-sn-glycerol 3-phosphate O-acyltransferase (n-C14:1) | 1-tetradec-7-enoyl-sn-glycerol 3-phosphate + cis-tetradec-7-enoyl-[acyl-carrier protein] (n-C14:1) → acyl carrier protein + 1,2-ditetradec-7-enoyl-sn-glycerol 3-phosphate | cytosol | 2.3.1.51 | ERR1022298.contigs.RAST.CDS.1208 or ERR1022298.contigs.RAST.CDS.3206 | -
CDP-diacylglycerol synthetase (n-C14:1) | CTP + H+ + 1,2-ditetradec-7-enoyl-sn-glycerol 3-phosphate → CDP-1,2-ditetradec-7-enoylglycerol + Diphosphate | cytosol | 2.7.7.41 | ERR1022298.contigs.RAST.CDS.1207 or ERR1022298.contigs.RAST.CDS.2839 | -
Phosphatidylglycerol synthase (n-C14:1) | CDP-1,2-ditetradec-7-enoylglycerol + Glycerol 3-phosphate → CMP + H+ + Phosphatidylglycerophosphate (ditetradec-7-enoyl, n-C14:1) | cytosol | 2.7.8.5 | ERR1022298.contigs.RAST.CDS.1206 | -
Phosphatidylserine syntase (n-C14:1) | CDP-1,2-ditetradec-7-enoylglycerol + L-serine → CMP + H+ + phosphatidylserine (ditetradec-7-enoyl, n-C14:1) | cytosol | 2.7.8.8 | ERR1022298.contigs.RAST.CDS.193 | -
Phosphatidylserine decarboxylase (n-C14:1) | H+ + phosphatidylserine (ditetradec-7-enoyl, n-C14:1) → CO2 + phosphatidylethanolamine (ditetradec-7-enoyl, n-C14:1) | cytosol | 4.1.1.65 | ERR1022298.contigs.RAST.CDS.192 | -
1-hexadecanoyl-sn-glycerol 3-phosphate O-acyltransferase (n-C16:0) | 1-hexadecanoyl-sn-glycerol 3-phosphate + Palmitoyl-ACP (n-C16:0ACP) → acyl carrier protein + 1,2-dihexadecanoyl-sn-glycerol 3-phosphate | cytosol | 2.3.1.51 | ERR1022298.contigs.RAST.CDS.1208 or ERR1022298.contigs.RAST.CDS.3206 | -
1-hexadec-7-enoyl-sn-glycerol 3-phosphate O-acyltransferase (n-C16:1) | 1-hexadec-9-enoyl-sn-glycerol 3-phosphate + cis-hexadec-9-enoyl-[acyl-carrier protein] (n-C16:1) → acyl carrier protein + 1,2-dihexadec-9-enoyl-sn-glycerol 3-phosphate | cytosol | 2.3.1.51 | ERR1022298.contigs.RAST.CDS.3206 or ERR1022298.contigs.RAST.CDS.1208 | -
CDP-diacylglycerol synthetase (n-C16:1) | CTP + H+ + 1,2-dihexadec-9-enoyl-sn-glycerol 3-phosphate → CDP-1,2-dihexadec-9-enoylglycerol + Diphosphate | cytosol | 2.7.7.41 | ERR1022298.contigs.RAST.CDS.1207 or ERR1022298.contigs.RAST.CDS.2839 | -
Phosphatidylglycerol synthase (n-C16:1) | CDP-1,2-dihexadec-9-enoylglycerol + Glycerol 3-phosphate → CMP + H+ + Phosphatidylglycerophosphate (dihexadec-9-enoyl, n-C16:1) | cytosol | 2.7.8.5 | ERR1022298.contigs.RAST.CDS.1206 | -
Phosphatidylserine syntase (n-C16:1) | CDP-1,2-dihexadec-9-enoylglycerol + L-serine → CMP + H+ + phosphatidylserine (dihexadec-9-enoyl, n-C16:1) | cytosol | 2.7.8.8 | ERR1022298.contigs.RAST.CDS.193 | -
Phosphatidylserine decarboxylase (n-C16:1) | H+ + phosphatidylserine (dihexadec-9-enoyl, n-C16:1) → CO2 + phosphatidylethanolamine (dihexadec-9enoyl, n-C16:1) | cytosol | 4.1.1.65 | ERR1022298.contigs.RAST.CDS.192 | -
1-octadec-7-enoyl-sn-glycerol 3-phosphate O-acyltransferase (n-C18:1) | 1-octadec-11-enoyl-sn-glycerol 3-phosphate + cis-octadec-11-enoyl-[acyl-carrier protein] (n-C18:1) → acyl carrier protein + 1,2-dioctadec-11-enoyl-sn-glycerol 3-phosphate | cytosol | 2.3.1.51 | ERR1022298.contigs.RAST.CDS.1208 or ERR1022298.contigs.RAST.CDS.3206 | -
CDP-diacylglycerol synthetase (n-C18:1) | CTP + H+ + 1,2-dioctadec-11-enoyl-sn-glycerol 3-phosphate → CDP-1,2-dioctadec-11-enoylglycerol + Diphosphate | cytosol | 2.7.7.41 | ERR1022298.contigs.RAST.CDS.2839 or ERR1022298.contigs.RAST.CDS.1207 | -
Phosphatidylglycerol synthase (n-C18:1) | CDP-1,2-dioctadec-11-enoylglycerol + Glycerol 3-phosphate → CMP + H+ + Phosphatidylglycerophosphate (dioctadec-11-enoyl, n-C18:1) | cytosol | 2.7.8.5 | ERR1022298.contigs.RAST.CDS.1206 | -
Phosphatidylserine syntase (n-C18:1) | CDP-1,2-dioctadec-11-enoylglycerol + L-serine → CMP + H+ + phosphatidylserine (dioctadec-11-enoyl, n-C18:1) | cytosol | 2.7.8.8 | ERR1022298.contigs.RAST.CDS.193 | -
Phosphatidylserine decarboxylase (n-C18:1) | H+ + phosphatidylserine (dioctadec-11-enoyl, n-C18:1) → CO2 + phosphatidylethanolamine (dioctadec-11-enoyl, n-C18:1) | cytosol | 4.1.1.65 | ERR1022298.contigs.RAST.CDS.192 | -
Glycerophosphodiester Phosphodiesterase (Glycerophosphocholine) | sn-Glycero-3-phosphocholine + H2O → Choline + Glycerol 3-phosphate + H+ | cytosol | 3.1.4.2, 3.1.4.46 | ERR1022298.contigs.RAST.CDS.2424 or ERR1022298.contigs.RAST.CDS.3294 or ERR1022298.contigs.RAST.CDS.3399 or ERR1022298.contigs.RAST.CDS.2428 | -
glycerol-3-phosphate acyltransferase (C18:0) | Glycerol 3-phosphate + Octadecanoyl-ACP (n-C18:0ACP) → 1-octadecanoyl-sn-glycerol 3-phosphate + acyl carrier protein | cytosol | 2.3.1.15 | - | -
1-octadecanoyl-sn-glycerol 3-phosphate O-acyltransferase (n-C18:0) | 1-octadecanoyl-sn-glycerol 3-phosphate + Octadecanoyl-ACP (n-C18:0ACP) → acyl carrier protein + 1,2-dioctadecanoyl-sn-glycerol 3-phosphate | cytosol | 2.3.1.51 | ERR1022298.contigs.RAST.CDS.1208 or ERR1022298.contigs.RAST.CDS.3206 | -
glycerol-3-phosphate cytidylyltransferase | CTP + Glycerol 3-phosphate + H+ → CDPglycerol + Diphosphate | cytosol | 2.7.7.39 | ERR1022298.contigs.RAST.CDS.2447 | -
Glycerol-3-Phosphate Dehydrogenase (NAD) | Glycerol 3-phosphate + NAD+ ⇌ Dihydroxyacetone phosphate + H+ + NADH | cytosol | 1.1.1.94 | ERR1022298.contigs.RAST.CDS.1589 | -
Alkaline Phosphatase | Dihydroxyacetone phosphate + H2O → glycerone + phosphate | cytosol | 3.1.3.1 | ERR1022298.contigs.RAST.CDS.1280 or ERR1022298.contigs.RAST.CDS.2763 or ERR1022298.contigs.RAST.CDS.2764 or ERR1022298.contigs.RAST.CDS.358 | -
glycerol-3-phosphate dehydrogenase (NADP) | Glycerol 3-phosphate + NADP+ → Dihydroxyacetone phosphate + H+ + NADPH | cytosol | 1.1.1.94 | ERR1022298.contigs.RAST.CDS.1589 | -
Glycerophosphodiester phosphodiesterase (Glycerophosphoethanolamine) | sn-Glycero-3-phosphoethanolamine + H2O → Ethanolamine + Glycerol 3-phosphate + H+ | cytosol | 3.1.4.46 | ERR1022298.contigs.RAST.CDS.2428 or ERR1022298.contigs.RAST.CDS.3399 or ERR1022298.contigs.RAST.CDS.3294 or ERR1022298.contigs.RAST.CDS.2424 | -
Glycerophosphodiester phosphodiesterase (Glycerophosphoglycerol) | Glycerophosphoglycerol + H2O → Glycerol 3-phosphate + Glycerol + H+ | cytosol | 3.1.4.46 | ERR1022298.contigs.RAST.CDS.3294 or ERR1022298.contigs.RAST.CDS.2424 or ERR1022298.contigs.RAST.CDS.2428 or ERR1022298.contigs.RAST.CDS.3399 | -